IMP biosynthesis via salvage pathway in Epilithonimonas hungarica

Class: Purine metabolism. Proteins placed by automatic annotation (unreviewed entries).

Sub-pathway: IMP from hypoxanthine
Step 1 of 1: hypoxanthine phosphoribosyltransferase (EC 2.4.2.8). Genes: SAMN05421825_0952 (A0A1G7HZT4)
  GMP + diphosphate = guanine + 5-phospho-alpha-D-ribose 1-diphosphate [RHEA:25424]
  IMP + diphosphate = hypoxanthine + 5-phospho-alpha-D-ribose 1-diphosphate [RHEA:17973]
